MapMan bin: RNA biosynthesis > transcriptional regulation > bZIP  transcription factor superfamily
Species: Phyllostachys edulis
Database: MapMan bin assignment (PLAZA 5.0)
Identifier: 15.5.4
Parent bin: RNA biosynthesis > transcriptional regulation
Child terms with annotated genes: RNA biosynthesis > transcriptional regulation > bZIP  transcription factor superfamily > transcription factor (bZIP) (134); RNA biosynthesis > transcriptional regulation > bZIP  transcription factor superfamily > transcription factor (DOG) (3); RNA biosynthesis > transcriptional regulation > bZIP  transcription factor superfamily > transcription factor (HY5) (3); RNA biosynthesis > transcriptional regulation > bZIP  transcription factor superfamily > TGA transcription factor activity (36)

RNA biosynthesis > transcriptional regulation > bZIP  transcription factor superfamily > transcription factor (bZIP) (134):
PH02Gene26796, PH02Gene40737, PH02Gene24781, PH02Gene40841, PH02Gene02402, PH02Gene13173, PH02Gene45188, PH02Gene36645, PH02Gene19255, PH02Gene16456, PH02Gene00867, PH02Gene07171, PH02Gene24073, PH02Gene32998, PH02Gene10250, PH02Gene22360, PH02Gene31690, PH02Gene04494, PH02Gene11238, PH02Gene07389, PH02Gene23085, PH02Gene24410, PH02Gene04714, PH02Gene11853, PH02Gene44574,
PH02Gene31929, PH02Gene31918, PH02Gene22743, PH02Gene46541, PH02Gene45713, PH02Gene18120, PH02Gene49751, PH02Gene14383, PH02Gene23091, PH02Gene22228, PH02Gene07659, PH02Gene11441, PH02Gene21644, PH02Gene45256, PH02Gene26159, PH02Gene43751, PH02Gene42818, PH02Gene41822, PH02Gene26378, PH02Gene17979, PH02Gene29194, PH02Gene47757, PH02Gene36693, PH02Gene41049, PH02Gene11469,
PH02Gene16688, PH02Gene05487, PH02Gene12419, PH02Gene20141, PH02Gene24830, PH02Gene43362, PH02Gene21911, PH02Gene36736, PH02Gene34118, PH02Gene26001, PH02Gene28857, PH02Gene03743, PH02Gene06737, PH02Gene45429, PH02Gene20301, PH02Gene21340, PH02Gene05093, PH02Gene41549, PH02Gene10795, PH02Gene15667, PH02Gene33151, PH02Gene13695, PH02Gene34569, PH02Gene41936, PH02Gene26852,
PH02Gene09091, PH02Gene15491, PH02Gene04355, PH02Gene08137, PH02Gene42216, PH02Gene14669, PH02Gene09241, PH02Gene03192, PH02Gene44421, PH02Gene46542, PH02Gene49732, PH02Gene04566, PH02Gene18009, PH02Gene25937, PH02Gene23712, PH02Gene30185, PH02Gene22559, PH02Gene05570, PH02Gene28656, PH02Gene26454, PH02Gene23713, PH02Gene24093, PH02Gene31972, PH02Gene34090, PH02Gene04216,
PH02Gene06509, PH02Gene20121, PH02Gene26188, PH02Gene49718, PH02Gene02526, PH02Gene28254, PH02Gene12379, PH02Gene15030, PH02Gene02360, PH02Gene27949, PH02Gene16163, PH02Gene35657, PH02Gene38200, PH02Gene30688, PH02Gene07798, PH02Gene32961, PH02Gene25223, PH02Gene31423, PH02Gene17568, PH02Gene27620, PH02Gene07196, PH02Gene19131, PH02Gene23643, PH02Gene13422, PH02Gene46288,
PH02Gene28101, PH02Gene34092, PH02Gene20489, PH02Gene35475, PH02Gene37283, PH02Gene31449, PH02Gene20776, PH02Gene37677, PH02Gene22676

RNA biosynthesis > transcriptional regulation > bZIP  transcription factor superfamily > transcription factor (DOG) (3):
- PH02Gene00795
- PH02Gene01384
- PH02Gene39868

RNA biosynthesis > transcriptional regulation > bZIP  transcription factor superfamily > transcription factor (HY5) (3):
- PH02Gene29106
- PH02Gene10639
- PH02Gene25237

RNA biosynthesis > transcriptional regulation > bZIP  transcription factor superfamily > TGA transcription factor activity (36):
- PH02Gene31633
- PH02Gene09860
- PH02Gene44830
- PH02Gene40035
- PH02Gene47106
- PH02Gene36596
- PH02Gene10312
- PH02Gene16035
- PH02Gene37883
- PH02Gene28667
- PH02Gene28154
- PH02Gene07819
- PH02Gene49540
- PH02Gene33889
- PH02Gene25658
- PH02Gene37919
- PH02Gene33148
- PH02Gene05595
- PH02Gene24017
- PH02Gene44454
- PH02Gene39181
- PH02Gene38060
- PH02Gene25703
- PH02Gene43974
- PH02Gene15488
- PH02Gene04519
- PH02Gene15885
- PH02Gene05301
- PH02Gene05387
- PH02Gene37785
- PH02Gene43943
- PH02Gene32284
- PH02Gene04609
- PH02Gene17660
- PH02Gene26016
- PH02Gene32041
